Protein translocation > endoplasmic reticulum
Magnolia biondii, MapMan bin assignment (PLAZA 5.0)

Identifier: 23.3
Parent bin: Protein translocation
Child terms with annotated genes: Protein translocation > endoplasmic reticulum > co-translational insertion system (24); Protein translocation > endoplasmic reticulum > GET post-translational insertion system (2)

Protein translocation > endoplasmic reticulum > co-translational insertion system (24):
MBI12_g31227_MAGBIO, MBI04_g39243_MAGBIO, MBI17_g44319_MAGBIO, MBI07_g39448_MAGBIO, MBI13_g13130_MAGBIO, MBI19_g06603_MAGBIO, MBI13_g43178_MAGBIO, MBI07_g26367_MAGBIO, MBI15_g00076_MAGBIO, MBI04_g36075_MAGBIO, MBI05_g40557_MAGBIO, MBI05_g28374_MAGBIO, MBI12_g31231_MAGBIO, MBI01_g35857_MAGBIO, MBI10_g27995_MAGBIO, MBI11_g31858_MAGBIO, MBI04_g36309_MAGBIO, MBI16_g24666_MAGBIO, MBI11_g24619_MAGBIO, MBI08_g25560_MAGBIO, MBI05_g07845_MAGBIO, MBI13_g15007_MAGBIO, MBI01_g16591_MAGBIO, MBI04_g12185_MAGBIO

Protein translocation > endoplasmic reticulum > GET post-translational insertion system (2):
MBI11_g22240_MAGBIO, MBI12_g00015_MAGBIO
